Pathway: glycine N-methyltransferase deficiency pathway
Species: Pan paniscus
Database: Rat Genome Database Pathway Ontology annotations
Description: A condition due to defects in glycine N-methyltransferase (GNMT). As a component of methionine, homocysteine and folate metabolism among others, the defective enzyme potentially disrupts many metabolic pathways.
Identifier: PW:0002299
Synonyms: hypermethioninemia due to glycine N-methyltransferase deficiency pathway; hypermethioninemia due to GNMT deficiency pathway
Parent terms: is a inborn error of amino acid metabolism pathway
Evidence codes: ISO sequence orthology

Genes annotated directly: ISO from SMPDB (19):
IL4I1, MTFMT, MSRB3, SRM, MTHFR, MSRB2, MTAP, CBS, MTR, CHDH, CTH, AHCY, DNMT1, MARS1, SHMT1, MAT2A, BHMT, MAT2B, AMD1
